Pyridoxine 5'-phosphate biosynthesis in Niveibacterium umoris

Class: Cofactor biosynthesis. Proteins placed by automatic annotation (unreviewed entries).

Sub-pathway: pyridoxine 5'-phosphate from D-erythrose 4-phosphate
Step 3 of 5: phosphoserine transaminase (EC 2.6.1.52). Genes: serC (GGR36_001308, A0A840BG62)
  O-phospho-L-serine + 2-oxoglutarate = 3-phosphooxypyruvate + L-glutamate [RHEA:14329]
  4-(phosphooxy)-L-threonine + 2-oxoglutarate = (R)-3-hydroxy-2-oxo-4-phosphooxybutanoate + L-glutamate [RHEA:16573]
Step 4 of 5: 4-hydroxythreonine-4-phosphate dehydrogenase (EC 1.1.1.262). Genes: pdxA (GGR36_002204, A0A840BPY0)
  4-(phosphooxy)-L-threonine + NAD(+) = 3-amino-2-oxopropyl phosphate + CO2 + NADH [RHEA:32275]
Step 5 of 5: pyridoxine 5'-phosphate synthase (EC 2.6.99.2). Genes: pdxJ (GGR36_000217, A0A840BH09)
  3-amino-2-oxopropyl phosphate + 1-deoxy-D-xylulose 5-phosphate = pyridoxine 5'-phosphate + phosphate + 2 H2O + H(+) [RHEA:15265]
